KEGG_UBIQUITIN_CARBOXYL-TERMINAL_HYDROLASE_36/42
Populus trichocarpa, PlantGSEA

ubiquitin carboxyl-terminal hydrolase 36/42

Genes (1):
Potri.006G185200
